Organism: Setaria viridis
Source: MapMan bin assignment (PLAZA 5.0)

Genes assigned to this bin (3):
- LOC117836387 (haloacid dehalogenase-like hydrolase domain-containing protein Sgpp)
- LOC117852188 (haloacid dehalogenase-like hydrolase domain-containing protein Sgpp)
- LOC117852189 (haloacid dehalogenase-like hydrolase domain-containing protein Sgpp)

MapMan bin: Carbohydrate metabolism > mannose metabolism > phosphosugar phosphatase
Identifier: 3.6.4
Parent bin: Carbohydrate metabolism > mannose metabolism
